Protoheme biosynthesis in Brucella thiophenivorans

Class: Porphyrin-containing compound metabolism. Proteins placed by automatic annotation (unreviewed entries).

Sub-pathway: protoheme from protoporphyrin-IX
Step 1 of 1: protoporphyrin ferrochelatase (EC 4.98.1.1); coproporphyrin ferrochelatase (EC 4.99.1.9). Genes: hemH (CEV31_4186, A0A256EXX2)
  heme b + 2 H(+) = protoporphyrin IX + Fe(2+) [RHEA:22584]
  Fe-coproporphyrin III + 2 H(+) = coproporphyrin III + Fe(2+) [RHEA:49572]
